Pathway: Exopolysaccharide biosynthesis - Nocardioides bizhenqiangii
KEGG pathway nbi00543
Organism: Nocardioides bizhenqiangii (Prokaryotes > Bacteria > Actinomycetota > Nocardioides)
Projected from a reference pathway through KEGG orthologs, so not all of it need apply to this organism.
Only part of this genome's gene assignments is listed here.
Class: Metabolism > Glycan biosynthesis and metabolism

Genes
SHK19_18760: hypothetical protein [K00640; EC 2.3.1.30]
SHK19_14615: MraY family glycosyltransferase [K02851; EC 2.7.8.33, 2.7.8.35]
